Organism: Aquilegia coerulea
Source: PlantRegMap
Method: promoter scan with the factor's binding motif, no further support

Genes with the motif in their promoter (597):
Aqcoe7G432400, Aqcoe1G329000, Aqcoe3G142100, Aqcoe1G411000, Aqcoe4G076100, Aqcoe5G337800, Aqcoe5G069000, Aqcoe4G031600, Aqcoe2G386800, Aqcoe7G304000, Aqcoe5G188000, Aqcoe2G254000, Aqcoe1G168100, Aqcoe6G094000, Aqcoe6G278800, Aqcoe4G033000, Aqcoe7G332900, Aqcoe5G102300, Aqcoe3G239100, Aqcoe5G004700, Aqcoe2G270300, Aqcoe2G005200, Aqcoe3G219400, Aqcoe5G379200, Aqcoe3G187300,
Aqcoe5G400700, Aqcoe2G232900, Aqcoe5G270800, Aqcoe7G042800, Aqcoe4G156800, Aqcoe6G195500, Aqcoe1G261100, Aqcoe1G334500, Aqcoe3G158600, Aqcoe6G026800, Aqcoe5G414900, Aqcoe3G148200, Aqcoe4G313400, Aqcoe7G066400, Aqcoe1G482200, Aqcoe3G245400, Aqcoe1G109800, Aqcoe5G154400, Aqcoe6G279100, Aqcoe2G386400, Aqcoe4G006300, Aqcoe2G014200, Aqcoe6G023300, Aqcoe1G203300, Aqcoe6G153900,
Aqcoe7G268300, Aqcoe7G328200, Aqcoe3G078500, Aqcoe2G160500, Aqcoe3G239000, Aqcoe4G006500, Aqcoe2G093200, Aqcoe7G336000, Aqcoe6G279500, Aqcoe1G490400, Aqcoe2G095000, Aqcoe7G421900, Aqcoe3G218900, Aqcoe7G030400, Aqcoe2G346600, Aqcoe4G015600, Aqcoe3G386500, Aqcoe5G040800, Aqcoe1G398900, Aqcoe1G386900, Aqcoe1G239500, Aqcoe5G030400, Aqcoe2G250900, Aqcoe3G089700, Aqcoe0139s0004,
Aqcoe3G104300, Aqcoe7G021900, Aqcoe1G232400, Aqcoe2G336300, Aqcoe1G043100, Aqcoe4G209000, Aqcoe5G453700, Aqcoe2G020100, Aqcoe5G374200, Aqcoe7G426500, Aqcoe3G129100, Aqcoe3G383900, Aqcoe4G207200, Aqcoe6G244900, Aqcoe2G236900, Aqcoe1G244300, Aqcoe3G211300, Aqcoe1G473800, Aqcoe3G042400, Aqcoe2G005300, Aqcoe5G330600, Aqcoe5G376600, Aqcoe1G256600, Aqcoe3G179800, Aqcoe3G296900,
Aqcoe7G127100, Aqcoe4G269800, Aqcoe2G006000, Aqcoe1G306300, Aqcoe5G278000, Aqcoe7G061700, Aqcoe7G139100, Aqcoe2G292700, Aqcoe5G264000, Aqcoe7G190400, Aqcoe5G103800, Aqcoe3G373800, Aqcoe7G325000, Aqcoe7G397400, Aqcoe4G099100, Aqcoe4G264300, Aqcoe7G171500, Aqcoe6G241300, Aqcoe5G098000, Aqcoe2G093600, Aqcoe3G172900, Aqcoe7G350700, Aqcoe7G131900, Aqcoe4G212300, Aqcoe7G430000,
Aqcoe5G226200, Aqcoe1G056900, Aqcoe3G403200, Aqcoe7G181300, Aqcoe5G387700, Aqcoe2G280400, Aqcoe2G003100, Aqcoe5G095300, Aqcoe5G067700, Aqcoe2G392600, Aqcoe3G059200, Aqcoe1G431300, Aqcoe1G274200, Aqcoe3G128600, Aqcoe1G222300, Aqcoe4G278800, Aqcoe5G243800, Aqcoe3G394500, Aqcoe1G012100, Aqcoe5G339800, Aqcoe5G356300, Aqcoe5G056000, Aqcoe4G014400, Aqcoe7G270400, Aqcoe6G279300,
Aqcoe7G321100, Aqcoe3G257600, Aqcoe7G321600, Aqcoe7G289300, Aqcoe2G073100, Aqcoe1G341100, Aqcoe3G129000, Aqcoe5G314100, Aqcoe4G243600, Aqcoe3G370400, Aqcoe1G010600, Aqcoe6G040100, Aqcoe4G095600, Aqcoe0139s0003, Aqcoe4G220100, Aqcoe5G191000, Aqcoe2G041000, Aqcoe1G168200, Aqcoe7G413900, Aqcoe1G011900, Aqcoe3G209800, Aqcoe5G359300, Aqcoe2G248100, Aqcoe7G331600, Aqcoe5G364500,
Aqcoe7G324100, Aqcoe2G093100, Aqcoe2G016500, Aqcoe1G400500, Aqcoe2G001300, Aqcoe3G034900, Aqcoe2G327500, Aqcoe2G083700, Aqcoe7G263600, Aqcoe6G082900, Aqcoe5G033500, Aqcoe6G118000, Aqcoe4G213400, Aqcoe7G071400, Aqcoe4G221300, Aqcoe4G184400, Aqcoe3G067100, Aqcoe2G207300, Aqcoe7G068000, Aqcoe7G269400, Aqcoe5G164100, Aqcoe5G175200, Aqcoe3G156900, Aqcoe3G091500, Aqcoe2G238700,
Aqcoe4G067800, Aqcoe7G178800, Aqcoe7G222000, Aqcoe2G389800, Aqcoe1G299600, Aqcoe4G166500, Aqcoe7G242500, Aqcoe1G453500, Aqcoe5G208900, Aqcoe2G314700, Aqcoe7G183200, Aqcoe1G501400, Aqcoe1G250700, Aqcoe2G069800, Aqcoe3G386600, Aqcoe6G218300, Aqcoe7G161400, Aqcoe1G080800, Aqcoe1G143800, Aqcoe3G321000, Aqcoe6G255700, Aqcoe5G095000, Aqcoe3G348000, Aqcoe6G223100, Aqcoe5G045500,
Aqcoe6G278300, Aqcoe1G089500, Aqcoe6G009800, Aqcoe1G089600, Aqcoe4G145900, Aqcoe5G204100, Aqcoe2G336200, Aqcoe7G002300, Aqcoe6G223700, Aqcoe1G372900, Aqcoe1G058100, Aqcoe1G131400, Aqcoe1G111400, Aqcoe4G144800, Aqcoe7G372400, Aqcoe4G132300, Aqcoe2G062800, Aqcoe2G287400, Aqcoe3G096400, Aqcoe0020s0003, Aqcoe1G302400, Aqcoe1G330400, Aqcoe3G259000, Aqcoe7G385500, Aqcoe5G174100,
Aqcoe6G068200, Aqcoe5G217700, Aqcoe2G033200, Aqcoe4G253800, Aqcoe5G021500, Aqcoe1G323300, Aqcoe6G064000, Aqcoe4G133300, Aqcoe2G348500, Aqcoe0082s0001, Aqcoe6G156700, Aqcoe5G079100, Aqcoe1G260400, Aqcoe7G284100, Aqcoe3G382000, Aqcoe6G129800, Aqcoe6G029100, Aqcoe3G323600, Aqcoe1G255500, Aqcoe4G269700, Aqcoe7G341600, Aqcoe4G076900, Aqcoe5G326300, Aqcoe3G214900, Aqcoe2G387400,
Aqcoe3G294700, Aqcoe0870s0001, Aqcoe5G242600, Aqcoe3G431300, Aqcoe7G402700, Aqcoe6G125900, Aqcoe3G395800, Aqcoe7G375300, Aqcoe2G368800, Aqcoe1G014000, Aqcoe3G271700, Aqcoe6G141700, Aqcoe3G031200, Aqcoe3G394900, Aqcoe1G232000, Aqcoe4G097400, Aqcoe1G026600, Aqcoe4G162200, Aqcoe6G028200, Aqcoe5G212700, Aqcoe7G204100, Aqcoe1G056200, Aqcoe4G187500, Aqcoe6G024700, Aqcoe4G259800,
Aqcoe4G296600, Aqcoe5G029900, Aqcoe5G161900, Aqcoe1G312100, Aqcoe3G073000, Aqcoe5G380300, Aqcoe3G201600, Aqcoe6G272200, Aqcoe6G025800, Aqcoe4G218500, Aqcoe1G276900, Aqcoe7G213700, Aqcoe5G108700, Aqcoe1G339100, Aqcoe7G089200, Aqcoe7G401500, Aqcoe7G045100, Aqcoe4G006700, Aqcoe7G099100, Aqcoe7G174400, Aqcoe1G421800, Aqcoe5G120900, Aqcoe4G027400, Aqcoe2G157200, Aqcoe6G320200,
Aqcoe5G435100, Aqcoe2G083600, Aqcoe3G262300, Aqcoe1G278400, Aqcoe5G212300, Aqcoe2G252500, Aqcoe2G159800, Aqcoe1G144300, Aqcoe4G006200, Aqcoe1G487000, Aqcoe5G211000, Aqcoe5G199400, Aqcoe1G444000, Aqcoe7G322800, Aqcoe7G166300, Aqcoe6G013800, Aqcoe1G197800, Aqcoe1G290100, Aqcoe5G164600, Aqcoe2G186100, Aqcoe6G144900, Aqcoe5G174700, Aqcoe2G108800, Aqcoe6G087600, Aqcoe7G358200,
Aqcoe5G390600, Aqcoe2G395500, Aqcoe1G389800, Aqcoe6G103000, Aqcoe4G072700, Aqcoe2G175900, Aqcoe2G383000, Aqcoe6G254600, Aqcoe7G111600, Aqcoe7G391100, Aqcoe4G215000, Aqcoe2G418800, Aqcoe3G178400, Aqcoe7G289400, Aqcoe3G260100, Aqcoe3G176700, Aqcoe0158s0001, Aqcoe4G102700, Aqcoe2G122600, Aqcoe1G114400, Aqcoe4G074000, Aqcoe4G001300, Aqcoe7G063600, Aqcoe7G042000, Aqcoe3G346900,
Aqcoe1G110100, Aqcoe7G252400, Aqcoe2G071100, Aqcoe6G218700, Aqcoe5G354100, Aqcoe6G063900, Aqcoe2G318600, Aqcoe1G215900, Aqcoe2G043300, Aqcoe5G113800, Aqcoe2G320100, Aqcoe3G411000, Aqcoe4G253600, Aqcoe2G299700, Aqcoe7G247300, Aqcoe3G104800, Aqcoe2G152300, Aqcoe3G149800, Aqcoe1G389700, Aqcoe5G164900, Aqcoe7G223900, Aqcoe4G099200, Aqcoe4G073000, Aqcoe1G195200, Aqcoe3G097800,
Aqcoe4G177800, Aqcoe7G149200, Aqcoe5G374100, Aqcoe1G026700, Aqcoe2G227200, Aqcoe3G332100, Aqcoe7G293600, Aqcoe6G016300, Aqcoe7G294100, Aqcoe2G242000, Aqcoe7G139800, Aqcoe3G022300, Aqcoe4G270900, Aqcoe6G025700, Aqcoe3G238200, Aqcoe7G046800, Aqcoe4G123900, Aqcoe2G381900, Aqcoe4G270800, Aqcoe1G447100, Aqcoe5G046000, Aqcoe1G400600, Aqcoe6G079800, Aqcoe1G250400, Aqcoe3G216500,
Aqcoe4G110800, Aqcoe2G338200, Aqcoe2G433200, Aqcoe5G365600, Aqcoe7G171300, Aqcoe4G134000, Aqcoe2G331700, Aqcoe5G136500, Aqcoe1G486700, Aqcoe7G113500, Aqcoe1G072900, Aqcoe1G341000, Aqcoe7G211400, Aqcoe6G283800, Aqcoe4G006100, Aqcoe5G420700, Aqcoe1G167200, Aqcoe2G177000, Aqcoe5G174000, Aqcoe4G273300, Aqcoe1G500100, Aqcoe6G062600, Aqcoe3G200800, Aqcoe2G019300, Aqcoe7G129400,
Aqcoe1586s0001, Aqcoe3G391500, Aqcoe2G423900, Aqcoe3G325100, Aqcoe1G456900, Aqcoe7G275500, Aqcoe3G228000, Aqcoe7G258100, Aqcoe7G321700, Aqcoe7G023100, Aqcoe4G253300, Aqcoe5G316900, Aqcoe7G189200, Aqcoe6G196300, Aqcoe3G183400, Aqcoe1G078000, Aqcoe5G230600, Aqcoe2G299100, Aqcoe1G291300, Aqcoe7G300800, Aqcoe1G251800, Aqcoe2G026800, Aqcoe5G201200, Aqcoe2G004300, Aqcoe1G249100,
Aqcoe7G402900, Aqcoe1G115100, Aqcoe5G174200, Aqcoe1G144700, Aqcoe6G324100, Aqcoe2G090400, Aqcoe3G032700, Aqcoe4G313800, Aqcoe3G174800, Aqcoe6G220700, Aqcoe5G353300, Aqcoe7G138300, Aqcoe7G097700, Aqcoe7G014400, Aqcoe7G268800, Aqcoe7G432500, Aqcoe6G243200, Aqcoe3G197300, Aqcoe4G202500, Aqcoe1G463500, Aqcoe7G299500, Aqcoe1G016400, Aqcoe4G085400, Aqcoe7G343200, Aqcoe3G104200,
Aqcoe4G231700, Aqcoe1G395300, Aqcoe6G074600, Aqcoe3G299800, Aqcoe1G275300, Aqcoe6G192300, Aqcoe2G238800, Aqcoe3G189700, Aqcoe3G198100, Aqcoe6G039500, Aqcoe2G404100, Aqcoe3G173600, Aqcoe4G116400, Aqcoe1G254800, Aqcoe1G490500, Aqcoe4G095500, Aqcoe6G290500, Aqcoe5G046300, Aqcoe5G450500, Aqcoe2G176800, Aqcoe4G198500, Aqcoe1G356400, Aqcoe6G229900, Aqcoe3G043200, Aqcoe1G058500,
Aqcoe1G230800, Aqcoe1G456800, Aqcoe7G431600, Aqcoe2G224800, Aqcoe1G230700, Aqcoe1G146500, Aqcoe1G447300, Aqcoe3G127800, Aqcoe3G435700, Aqcoe3G025200, Aqcoe2G093700, Aqcoe1G376700, Aqcoe2G026600, Aqcoe2G263500, Aqcoe2G109000, Aqcoe3G131300, Aqcoe3G377400, Aqcoe1G148600, Aqcoe5G064700, Aqcoe2G308400, Aqcoe2G104100, Aqcoe3G384000, Aqcoe5G051400, Aqcoe6G122500, Aqcoe6G028300,
Aqcoe1G159100, Aqcoe6G080500, Aqcoe7G155600, Aqcoe5G025200, Aqcoe7G142200, Aqcoe1G393400, Aqcoe6G202200, Aqcoe4G102200, Aqcoe7G320900, Aqcoe2G078200, Aqcoe1G482300, Aqcoe7G142300, Aqcoe5G079500, Aqcoe6G076600, Aqcoe3G087300, Aqcoe6G234800, Aqcoe1G368700, Aqcoe7G213600, Aqcoe6G192900, Aqcoe1G471400, Aqcoe1G198300, Aqcoe1G407400, Aqcoe5G460600, Aqcoe3G130100, Aqcoe4G148600,
Aqcoe3G159300, Aqcoe3G435800, Aqcoe3G012100, Aqcoe5G335400, Aqcoe6G305400, Aqcoe5G380400, Aqcoe3G004200, Aqcoe5G174600, Aqcoe1G199400, Aqcoe2G058700, Aqcoe3G007800, Aqcoe1G110000, Aqcoe3G051600, Aqcoe4G265800, Aqcoe6G156000, Aqcoe4G090700, Aqcoe3G370500, Aqcoe3G355200, Aqcoe0021s0002, Aqcoe7G231500, Aqcoe7G314400, Aqcoe2G362200

Regulon: Aqcoe3G424500 targets
